FMN biosynthesis in Blastococcus colisei

Class: Cofactor biosynthesis. Proteins placed by automatic annotation (unreviewed entries).

Sub-pathway: FMN from riboflavin (ATP route)
Step 1 of 1: riboflavin kinase (EC 2.7.1.26); FAD synthase (EC 2.7.7.2). Genes: FHU33_1289 (A0A543PCU2)
  riboflavin + ATP = FMN + ADP + H(+) [RHEA:14357]
  FMN + ATP + H(+) = FAD + diphosphate [RHEA:17237]
